Pathway: Alanine, aspartate and glutamate metabolism - Picosynechococcus sp. PCC 7002
KEGG pathway syp00250
Organism: Picosynechococcus sp. PCC 7002 (Prokaryotes > Bacteria > Cyanobacteriota > Picosynechococcus)
The steps and any description are KEGG's general ones. This genome's genes are matched to them by orthology.
Class: Metabolism > Amino acid metabolism

Reactions
* Succinate semialdehyde => Succinate. Succinate semialdehyde + NAD+ + H2O <=> Succinate + NADH + H+ (R00713, EC 1.2.1.16). Catalysed by succinate-semialdehyde dehydrogenase / glutarate-semialdehyde dehydrogenase: SYNPCC7002_A2771.
* Succinate semialdehyde => Succinate. Succinate semialdehyde + NADP+ + H2O <=> Succinate + NADPH + H+ (R00714, EC 1.2.1.16, 1.2.1.79). Catalysed by succinate-semialdehyde dehydrogenase / glutarate-semialdehyde dehydrogenase: SYNPCC7002_A2771.
* L-Glutamate <=> Ammonia + 2-Oxoglutarate. L-Glutamate + NADP+ + H2O <=> 2-Oxoglutarate + Ammonia + NADPH + H+ (R00248, EC 1.4.1.4). Catalysed by glutamate dehydrogenase (NADP+): gdhA (SYNPCC7002_A0773).
* L-Glutamate => L-Glutamine. ATP + L-Glutamate + Ammonia <=> ADP + Orthophosphate + L-Glutamine (R00253, EC 6.3.1.2). Catalysed by glutamine synthetase: glnN (SYNPCC7002_A0246), glnA (SYNPCC7002_A1630).
* L-Glutamine => Ammonia + L-Glutamate. L-Glutamine + H2O <=> L-Glutamate + Ammonia (R00256, EC 3.5.1.2, 6.3.5.5). Catalysed by carbamoyl-phosphate synthase large subunit: carB (SYNPCC7002_A2488); carbamoyl-phosphate synthase small subunit: carA (SYNPCC7002_A2505); phosphoribosylformylglycinamidine synthase subunit PurQ / glutaminase: purQ (SYNPCC7002_A1545).
* L-Glutamine => Carbamoyl phosphate. 2 ATP + L-Glutamine + HCO3- + H2O <=> 2 ADP + Orthophosphate + L-Glutamate + Carbamoyl phosphate (R00575, EC 6.3.5.5). Catalysed by carbamoyl-phosphate synthase large subunit: carB; carbamoyl-phosphate synthase small subunit: carA.
* L-Glutamine => D-Glucosamine 6-phosphate. L-Glutamine + D-Fructose 6-phosphate <=> L-Glutamate + D-Glucosamine 6-phosphate (R00768, EC 2.6.1.16). Catalysed by glutamine---fructose-6-phosphate transaminase (isomerizing): glmS (SYNPCC7002_A1150).
* L-Glutamine => 5-Phosphoribosylamine. 5-Phosphoribosylamine + Diphosphate + L-Glutamate <=> L-Glutamine + 5-Phospho-alpha-D-ribose 1-diphosphate + H2O (R01072, EC 2.4.2.14). Catalysed by amidophosphoribosyltransferase: purF (SYNPCC7002_A0550).
* (S)-1-Pyrroline-5-carboxylate <=> L-Glutamate. (S)-1-Pyrroline-5-carboxylate + NAD+ + 2 H2O <=> L-Glutamate + NADH + H+ (R00707, EC 1.2.1.88). Catalysed by RHH-type transcriptional regulator, proline utilization regulon repressor / proline dehydrogenase / delta 1-pyrroline-5-carboxylate dehydrogenase: putA (SYNPCC7002_A1071).
* (S)-1-Pyrroline-5-carboxylate <=> L-Glutamate. (S)-1-Pyrroline-5-carboxylate + NADP+ + 2 H2O <=> L-Glutamate + NADPH + H+ (R00708, EC 1.2.1.88). Catalysed by RHH-type transcriptional regulator, proline utilization regulon repressor / proline dehydrogenase / delta 1-pyrroline-5-carboxylate dehydrogenase: putA.
* Pyruvate => L-Alanine. L-Alanine + NAD+ + H2O <=> Pyruvate + Ammonia + NADH + H+ (R00396, EC 1.4.1.1). Catalysed by alanine dehydrogenase: ald (SYNPCC7002_A2774).
* L-Alanine => Pyruvate. L-Alanine + Glyoxylate <=> Pyruvate + Glycine (R00369, EC 2.6.1.44). Catalysed by alanine-glyoxylate transaminase / serine-glyoxylate transaminase / serine-pyruvate transaminase: SYNPCC7002_A0177.
* L-Aspartate <=> Oxaloacetate. L-Aspartate + 2-Oxoglutarate <=> Oxaloacetate + L-Glutamate (R00355, EC 2.6.1.1). Catalysed by aspartate aminotransferase: aspC (SYNPCC7002_A0512).
* L-Aspartate => Oxaloacetate. L-Aspartate + H2O + Oxygen <=> Oxaloacetate + Ammonia + Hydrogen peroxide (R00357, EC 1.4.3.16). Catalysed by L-aspartate oxidase: nadB (SYNPCC7002_A0301).
* L-Asparagine => L-Aspartate. L-Asparagine + H2O <=> L-Aspartate + Ammonia (R00485, EC 3.5.1.1). Catalysed by L-asparaginase: SYNPCC7002_A1090; L-asparaginase / beta-aspartyl-peptidase: SYNPCC7002_A0824.
* L-Aspartate => Fumarate. L-Aspartate <=> Fumarate + Ammonia (R00490, EC 4.3.1.1). Catalysed by aspartate ammonia-lyase: aspA (SYNPCC7002_A2041).
* L-Aspartate => N6-(1,2-Dicarboxyethyl)-AMP. GTP + IMP + L-Aspartate <=> GDP + Orthophosphate + N6-(1,2-Dicarboxyethyl)-AMP (R01135, EC 6.3.4.4). Catalysed by adenylosuccinate synthase: purA (SYNPCC7002_A0882).
* N6-(1,2-Dicarboxyethyl)-AMP => Fumarate. N6-(1,2-Dicarboxyethyl)-AMP <=> Fumarate + AMP (R01083, EC 4.3.2.2). Catalysed by adenylosuccinate lyase: purB (SYNPCC7002_A2653).
* L-Aspartate => N-Carbamoyl-L-aspartate. Carbamoyl phosphate + L-Aspartate <=> Orthophosphate + N-Carbamoyl-L-aspartate (R01397, EC 2.1.3.2). Catalysed by aspartate carbamoyltransferase catalytic subunit: pyrB (SYNPCC7002_A0884).
* L-Aspartate => N-(L-Arginino)succinate. ATP + L-Citrulline + L-Aspartate <=> AMP + Diphosphate + N-(L-Arginino)succinate (R01954, EC 6.3.4.5). Catalysed by argininosuccinate synthase: argG (SYNPCC7002_A2806).
* N-(L-Arginino)succinate => Fumarate. N-(L-Arginino)succinate <=> Fumarate + L-Arginine (R01086, EC 4.3.2.1). Catalysed by argininosuccinate lyase: argH (SYNPCC7002_A2487).

Compounds on the reference map, across all species
Ammonia; Pyruvate; L-Glutamate; 2-Oxoglutarate; Oxaloacetate; L-Alanine; Succinate; L-Aspartate; L-Glutamine; Fumarate; L-Asparagine; Citrate; Carbamoyl phosphate; Succinate semialdehyde; 4-Aminobutanoate; D-Glucosamine 6-phosphate; D-Aspartate; N-Carbamoyl-L-aspartate; 2-Oxoglutaramate; N-Acetyl-L-aspartate; 2-Oxosuccinamate; 5-Phosphoribosylamine; N-(L-Arginino)succinate; N6-(1,2-Dicarboxyethyl)-AMP; (S)-1-Pyrroline-5-carboxylate; N-Acetylaspartylglutamate; beta-Citryl-L-glutamate; N-Acetylaspartylglutamylglutamate

Related pathways
* Glycolysis / Gluconeogenesis; Citrate cycle (TCA cycle); Arginine biosynthesis; Purine metabolism; Pyrimidine metabolism; Glycine, serine and threonine metabolism; Monobactam biosynthesis; Lysine biosynthesis; Arginine and proline metabolism; Histidine metabolism; beta-Alanine metabolism; Cyanoamino acid metabolism; D-Amino acid metabolism; Glutathione metabolism; Amino sugar and nucleotide sugar metabolism; Pyruvate metabolism; Glyoxylate and dicarboxylate metabolism; Butanoate metabolism; C5-Branched dibasic acid metabolism; Nicotinate and nicotinamide metabolism; Pantothenate and CoA biosynthesis; Porphyrin metabolism; Nitrogen metabolism
